Protein translocation > chloroplast > inner envelope TIC translocation system > redox regulon complex > component Tic62
Triticum turgidum, MapMan bin assignment (PLAZA 5.0)

Identifier: 23.1.3.5.3
Parent bin: Protein translocation > chloroplast > inner envelope TIC translocation system > redox regulon complex

Genes assigned to this bin (1):
- TRITD5Bv1G153100
